Serratia quinivorans NCTC13188

Carbohydrate-active enzymes of this genome, by CAZy family (locus or protein name [GenBank protein]).
Taxonomy ID: 137545
Lineage: cellular organisms; Bacteria; Pseudomonadati; Pseudomonadota; Gammaproteobacteria; Enterobacterales; Yersiniaceae; Serratia
Glycoside Hydrolases (GH) in 59 proteins; GlycosylTransferases (GT) in 49 proteins; Carbohydrate Esterases (CE) in 3 proteins; Auxiliary Activitys (AA) in 3 proteins; Carbohydrate-Binding Modules (CBM) in 14 proteins

GH1 (5): NCTC13188_00801 (GmuD) [VEI64973.1]; NCTC13188_00511 (BglH) [VEI64038.1]; NCTC13188_02451 (Bglc_1) [VEI69341.1]; NCTC13188_04356 (Bglc_2) [VEI74234.1]; NCTC13188_02619 (BglA) [VEI69852.1]
GH2 (2): NCTC13188_02078 (EbgA) [VEI68246.1]; NCTC13188_03343 (LacZ) [VEI71982.1]
GH3 (2): NCTC13188_01397 (BglX) [VEI66357.1]; NCTC13188_01977 (NagZ) [VEI68022.1]
GH4 (5): NCTC13188_02112 (BglT) [VEI68345.1]; NCTC13188_01862 (Chbf_1) [VEI67688.1]; NCTC13188_03266 (MelA) [VEI71765.1]; NCTC13188_02643 (PalH) [VEI69925.1]; NCTC13188_04751 (Chbf_2) [VEI75367.1]
GH8 (1): NCTC13188_00123 (BcsZ) [VEI63033.1]
GH13 (4): NCTC13188_01417 [VEI66420.1]; NCTC13188_00022 (MalS) [VEI62745.1]; NCTC13188_00434 (TreA) [VEI63839.1]; NCTC13188_02641 (Mall_1) [VEI69918.1]
GH18 (2): NCTC13188_00110 (ChiA) [VEI62995.1]; NCTC13188_02855 (Chia1) [VEI70537.1]
GH18+CBM12 (1): NCTC13188_01218 (ChiD) [VEI65849.1]
GH18+CBM5 (1): NCTC13188_03675 (ChiB) [VEI72852.1]
GH20 (2): NCTC13188_01227 (ChB) [VEI65876.1]; NCTC13188_00443 [VEI63866.1]
GH23 (7): NCTC13188_00625 (Slt_1) [VEI64474.1]; NCTC13188_02890 (Slt_2) (fragment) [VEI70644.1]; NCTC13188_04368 (Emta_3) [VEI74269.1]; NCTC13188_02255 (Emta_1) [VEI68772.1]; NCTC13188_04250 (Emta_2) [VEI73954.1]; NCTC13188_03855 (Mltf_1) [VEI73202.1]; NCTC13188_04593 (Mltf_2) [VEI74923.1]
GH23+CBM50+CBM50 (1): NCTC13188_00885 (MltD) [VEI65108.1]
GH24 (5): NCTC13188_00840 [VEI65041.1]; NCTC13188_02880 [VEI70614.1]; NCTC13188_01941 [VEI67913.1]; NCTC13188_02032 [VEI68133.1]; NCTC13188_02147 [VEI68450.1]
GH31 (1): NCTC13188_03794 (YicI) [VEI73086.1]
GH32 (2): NCTC13188_02202 (SacA) [VEI68613.1]; NCTC13188_04342 (ScrB) [VEI74192.1]
GH39 (1): NCTC13188_01623 [VEI67012.1]
GH43 (1): NCTC13188_04222 [VEI73899.1]
GH63 (1): NCTC13188_02075 (YgjK) [VEI68237.1]
GH73 (1): NCTC13188_03125 (FlgJ) [VEI71346.1]
GH77 (1): NCTC13188_04795 (fragment) [VEI75499.1]
GH102 (1): NCTC13188_04022 (MltA) [VEI73516.1]
GH103 (2): NCTC13188_02908 (Mltb_1) [VEI70700.1]; NCTC13188_03592 (Mltb_2) [VEI72699.1]
GH123 (1): NCTC13188_02693 [VEI70071.1]
GH144 (1): NCTC13188_00291 (TetX) [VEI63442.1]
GH186 (1): NCTC13188_01877 (MdoG) [VEI67729.1]
GHnc (2): NCTC13188_03210 [VEI71603.1]; NCTC13188_01917 (YceG) [VEI67841.1]
GT1 (1): NCTC13188_00657 [VEI64559.1]
GT2 (11): NCTC13188_00121 (BcsA) [VEI63027.1]; NCTC13188_00872 (fragment) [VEI65081.1]; NCTC13188_01632 [VEI67038.1]; NCTC13188_03045 (Hyad_2) [VEI71111.1]; NCTC13188_03049 [VEI71123.1]; NCTC13188_03044 (KfoC) [VEI71108.1]; NCTC13188_01878 (MdoH) [VEI67732.1]; NCTC13188_04993 [VEI76061.1]; NCTC13188_02279 (ArnC) [VEI68841.1]; NCTC13188_02963 (Hyad_1) [VEI70866.1]; NCTC13188_03047 (SpsA) [VEI71117.1]
GT4 (8): NCTC13188_01616 [VEI66991.1]; NCTC13188_01631 (MfpsA) [VEI67035.1]; NCTC13188_01630 (Glga_1) [VEI67032.1]; NCTC13188_04990 (Msha_2) [VEI76053.1]; NCTC13188_01618 [VEI66997.1]; NCTC13188_03048 (TagE) [VEI71120.1]; NCTC13188_04989 (RfaG) [VEI76050.1]; NCTC13188_01619 (Msha_1) [VEI67000.1]
GT5 (1): NCTC13188_04805 (Glga_2) [VEI75529.1]
GT9 (6): NCTC13188_04986 (Rfaf_2) [VEI76041.1]; NCTC13188_04991 (Rfaq_3) [VEI76056.1]; NCTC13188_04982 (Rfaf_1) [VEI76029.1]; NCTC13188_04988 (Rfaq_2) [VEI76047.1]; NCTC13188_03317 (Rfaq_1) [VEI71905.1]; NCTC13188_04983 (RfaC) [VEI76032.1]
GT19 (1): NCTC13188_03986 (LpxB) [VEI73450.1]
GT20 (1): NCTC13188_00526 (OtsA) (fragment) [VEI64082.1]
GT26 (1): NCTC13188_00145 (TagA) [VEI63098.1]
GT28 (1): NCTC13188_00716 (MurG) [VEI64726.1]
GT30 (1): NCTC13188_04992 (WaaA) [VEI76059.1]
GT35 (2): NCTC13188_04796 (Malp_1) [VEI75502.1]; NCTC13188_04804 (Malp_2) [VEI75526.1]
GT51 (4): NCTC13188_04187 (MrcB) [VEI73830.1]; NCTC13188_04502 (PbpD) [VEI74651.1]; NCTC13188_03810 (PonA) [VEI73118.1]; NCTC13188_04771 (MrcA) [VEI75427.1]
GT56 (1): NCTC13188_00143 (WecF) [VEI63092.1]
GT73 (2): NCTC13188_03319 [VEI71911.1]; NCTC13188_04984 [VEI76036.1]
GT83 (1): NCTC13188_02282 (ArnT) [VEI68849.1]
GT84+GH189+GH94 (1): NCTC13188_03479 [VEI72376.1]
GT119 (2): NCTC13188_00715 (FtsW) [VEI64723.1]; NCTC13188_01189 (MrdB) [VEI65782.1]
GT120 (1): NCTC13188_00144 [VEI63095.1]
GT121 (2): NCTC13188_03318 [VEI71908.1]; NCTC13188_04985 [VEI76038.1]
GT124 (1): NCTC13188_03043 [VEI71105.1]
CE4 (1): NCTC13188_00894 [VEI65124.1]
CE9 (1): NCTC13188_01221 (NagA) [VEI65858.1]
CE11 (1): NCTC13188_00722 (LpxC) [VEI64744.1]
AA10 (2): NCTC13188_03268 [VEI71771.1]; NCTC13188_03677 (Gbpa_1) [VEI72856.1]
AA10+CBM73 (1): NCTC13188_04374 (Gbpa_2) [VEI74287.1]
CBM5 (1): NCTC13188_05031 [VEI76178.1]
CBM34+GH13 (1): NCTC13188_01038 (TvaI) [VEI65406.1]
CBM48+GH13 (2): NCTC13188_04808 (GlgB) [VEI75539.1]; NCTC13188_04807 (GlgX) [VEI75536.1]
CBM50 (4): NCTC13188_00297 (Nlpd_1) [VEI63460.1]; NCTC13188_00796 (Nlpd_2) [VEI64963.1]; NCTC13188_02927 (LytM) [VEI70758.1]; NCTC13188_02992 (YgaU) [VEI70950.1]
CBM50+CBM50 (1): NCTC13188_00328 (AmiB) [VEI63541.1]
CBMnc (1): NCTC13188_04372 [VEI74281.1]